# RNA processing > RNA modification > mRNA methylation > adenosine N6-methylation > adenosine N6-methyltransferase complex

Organism: Trochodendron aralioides
Source: MapMan bin assignment (PLAZA 5.0)

RNA processing > RNA modification > mRNA methylation > adenosine N6-methylation > adenosine N6-methyltransferase complex > component MTA (1):
TAR375G0991

RNA processing > RNA modification > mRNA methylation > adenosine N6-methylation > adenosine N6-methyltransferase complex > component MTB (2):
TAR629G2045 TAR375G0877

RNA processing > RNA modification > mRNA methylation > adenosine N6-methylation > adenosine N6-methyltransferase complex > regulatory component FIP37 (2):
TAR374G1632, TAR629G1253

RNA processing > RNA modification > mRNA methylation > adenosine N6-methylation > adenosine N6-methyltransferase complex > regulatory component VIR (2):
- TAR369G0229
- TAR375G1129

Identifier: 16.5.8.1.1
Parent bin: RNA processing > RNA modification > mRNA methylation > adenosine N6-methylation
Child terms with annotated genes: RNA processing > RNA modification > mRNA methylation > adenosine N6-methylation > adenosine N6-methyltransferase complex > component MTA (1); RNA processing > RNA modification > mRNA methylation > adenosine N6-methylation > adenosine N6-methyltransferase complex > component MTB (2); RNA processing > RNA modification > mRNA methylation > adenosine N6-methylation > adenosine N6-methyltransferase complex > regulatory component FIP37 (2); RNA processing > RNA modification > mRNA methylation > adenosine N6-methylation > adenosine N6-methyltransferase complex > regulatory component VIR (2)
